Organism: Mus musculus (translated from human by orthology)
Evidence: text mining, prediction, high-throughput screens or automatic expansion of pathway diagrams; not curated as such by hand

Text-mined or predicted regulation:
Transcription factors without a cited paper, each regulates transcription of [this gene product]: Ctcf, Egr1, Fos, Foxa1, Gata3 [PAZAR, DoRothEA confidence D]

Target: Gm4779
Identifier: A0A1B0GR91